A KEGG organism pathway
Organism: Sulfitobacter sp. SK012 (Prokaryotes > Bacteria > Alphaproteobacteria > Sulfitobacter)
Genes are placed on KEGG's reference pathway by orthology. The organism may not use every step.

Reaction sequence 1 (genes listed for only part of it)
(1) GTP => 2,5-Diamino-6-(5-phospho-D-ribosylamino)pyrimidin-4(3H)-one. GTP + 4 H2O <=> Formate + 2,5-Diamino-6-(5-phospho-D-ribosylamino)pyrimidin-4(3H)-one + 2 Orthophosphate (R00425, EC 3.5.4.25). Catalysed by GTP cyclohydrolase II: ribA (C1J03_01930); 3,4-dihydroxy 2-butanone 4-phosphate synthase / GTP cyclohydrolase II: ribB (C1J03_07925).
(2) 2,5-Diamino-6-(5-phospho-D-ribosylamino)pyrimidin-4(3H)-one => 5-Amino-6-(5'-phosphoribosylamino)uracil. 2,5-Diamino-6-(5-phospho-D-ribosylamino)pyrimidin-4(3H)-one + H2O <=> 5-Amino-6-(5'-phosphoribosylamino)uracil + Ammonia (R03459, EC 3.5.4.26). Catalysed by diaminohydroxyphosphoribosylaminopyrimidine deaminase / 5-amino-6-(5-phosphoribosylamino)uracil reductase: ribD (C1J03_07900).
(3) 5-Amino-6-(5'-phosphoribosylamino)uracil => 5-Amino-6-(5'-phospho-D-ribitylamino)uracil. 5-Amino-6-(5'-phospho-D-ribitylamino)uracil + NADP+ <=> 5-Amino-6-(5'-phosphoribosylamino)uracil + NADPH + H+ (R03458, EC 1.1.1.193). Catalysed by diaminohydroxyphosphoribosylaminopyrimidine deaminase / 5-amino-6-(5-phosphoribosylamino)uracil reductase: ribD.
(4) 5-Amino-6-(5'-phospho-D-ribitylamino)uracil => 5-Amino-6-(1-D-ribitylamino)uracil. Reaction R07280. No gene is listed for this step.
(5) New starting compound: D-Ribulose 5-phosphate => L-3,4-Dihydroxybutan-2-one 4-phosphate. D-Ribulose 5-phosphate <=> L-3,4-Dihydroxybutan-2-one 4-phosphate + Formate (R07281, EC 4.1.99.12). Catalysed by 3,4-dihydroxy 2-butanone 4-phosphate synthase / GTP cyclohydrolase II: ribB.
(6) 5-Amino-6-(1-D-ribitylamino)uracil + L-3,4-Dihydroxybutan-2-one 4-phosphate => 6,7-Dimethyl-8-(D-ribityl)lumazine. 5-Amino-6-(1-D-ribitylamino)uracil + L-3,4-Dihydroxybutan-2-one 4-phosphate <=> 6,7-Dimethyl-8-(D-ribityl)lumazine + 2 H2O + Orthophosphate (R04457, EC 2.5.1.78). Catalysed by 6,7-dimethyl-8-ribityllumazine synthase: C1J03_07930, C1J03_21970.
(7) 6,7-Dimethyl-8-(D-ribityl)lumazine => Riboflavin. 2 6,7-Dimethyl-8-(D-ribityl)lumazine <=> Riboflavin + 5-Amino-6-(1-D-ribitylamino)uracil (R00066, EC 2.5.1.9). Catalysed by riboflavin synthase: C1J03_07920.
(8) Riboflavin => FMN. ATP + Riboflavin <=> ADP + FMN (R00549, EC 2.7.1.26). Catalysed by riboflavin kinase / FMN adenylyltransferase: C1J03_04485.
(9) FMN => FAD. ATP + FMN <=> Diphosphate + FAD (R00161, EC 2.7.7.2). Catalysed by riboflavin kinase / FMN adenylyltransferase: C1J03_04485.

Further reactions
  FMN => Reduced FMN. Reduced FMN + NAD+ <=> FMN + NADH + H+ (R05705, EC 1.5.1.36). Catalysed by flavin-dependent trigonelline monooxygenase, reductase component: C1J03_17750.
  Reduced FMN => Dimethylbenzimidazole. Reduced FMN + Oxygen <=> Dimethylbenzimidazole + D-Erythrose 4-phosphate + H2O (R09083, EC 1.13.11.79). Catalysed by 5,6-dimethylbenzimidazole synthase: bluB (C1J03_02630).
  FAD => FADH2. FADH2 + NAD+ <=> FAD + NADH + H+ (R09748, EC 1.5.1.36). Catalysed by flavin-dependent trigonelline monooxygenase, reductase component: C1J03_17750.
  Dimethylallyl diphosphate => Dimethylallyl phosphate. Dimethylallyl diphosphate + H2O <=> Dimethylallyl phosphate + Orthophosphate (R12896, EC 3.6.1.-). Catalysed by ADP-ribose diphosphatase: C1J03_10715.

This pathway is Riboflavin metabolism - Sulfitobacter sp. SK012.
KEGG pathway sulz00740
Class: Metabolism > Metabolism of cofactors and vitamins
